L-methionine biosynthesis via de novo pathway in Kaistia hirudinis

Class: Amino-acid biosynthesis. Proteins placed by automatic annotation (unreviewed entries).

Sub-pathway: L-homocysteine from O-succinyl-L-homoserine
Step 1 of 1. Genes: metZ (GGR25_002373, A0A840APX2)
  O-succinyl-L-homoserine + hydrogen sulfide = L-homocysteine + succinate [RHEA:27826]

Sub-pathway: L-homoserine from L-aspartate
Step 1 of 3: aspartate kinase (EC 2.7.2.4). Genes: GGR25_002973 (A0A840ARN9)
  L-aspartate + ATP = 4-phospho-L-aspartate + ADP [RHEA:23776]
Step 2 of 3: aspartate-semialdehyde dehydrogenase (EC 1.2.1.11). Genes: asd (GGR25_002765, A0A840ATE4)
  L-aspartate 4-semialdehyde + phosphate + NADP(+) = 4-phospho-L-aspartate + NADPH + H(+) [RHEA:24284]

Sub-pathway: L-methionine from L-homocysteine (MetH route)
Step 1 of 1: methionine synthase (EC 2.1.1.13). Genes: GGR25_004012 (A0A840AUV0)
  (6S)-5-methyl-5,6,7,8-tetrahydrofolate + L-homocysteine = (6S)-5,6,7,8-tetrahydrofolate + L-methionine [RHEA:11172]

Sub-pathway: O-acetyl-L-homoserine from L-homoserine
Step 1 of 1: homoserine O-acetyltransferase (EC 2.3.1.31). Genes: metXA (GGR25_002684, A0A840AQE2)
  L-homoserine + acetyl-CoA = O-acetyl-L-homoserine + CoA [RHEA:13701]

Not placed at a step:
Other members. Genes: GGR25_000724 (A0A840AME6)
